Pathway: One carbon pool by folate - Providencia sp. TYF-12
KEGG pathway prov00670
Organism: Providencia sp. TYF-12 (Prokaryotes > Bacteria > Enterobacteria > Providencia)
The steps and any description are KEGG's general ones. This genome's genes are matched to them by orthology.
Only part of this genome's gene assignments is listed here.
Class: Metabolism > Metabolism of cofactors and vitamins

C1-unit interconversion, prokaryotes (module M00140, partly present):
(1) Tetrahydrofolate <=> 5,10-Methylenetetrahydrofolate. 5,10-Methylenetetrahydrofolate + Glycine + H2O <=> Tetrahydrofolate + L-Serine (R00945, EC 2.1.2.1). Catalysed by glycine hydroxymethyltransferase: glyA (ABE954_08100).
(2) 5,10-Methylenetetrahydrofolate <=> 5,10-Methenyltetrahydrofolate. 5,10-Methylenetetrahydrofolate + NADP+ <=> 5,10-Methenyltetrahydrofolate + NADPH (R01220, EC 1.5.1.5). Catalysed by methylenetetrahydrofolate dehydrogenase (NADP+) / methenyltetrahydrofolate cyclohydrolase: folD (ABE954_06020).
(3) 5,10-Methenyltetrahydrofolate <=> 10-Formyltetrahydrofolate. 5,10-Methenyltetrahydrofolate + H2O <=> 10-Formyltetrahydrofolate + H+ (R01655, EC 3.5.4.9). Catalysed by methylenetetrahydrofolate dehydrogenase (NADP+) / methenyltetrahydrofolate cyclohydrolase: folD.
(4) 10-Formyltetrahydrofolate <=> Tetrahydrofolate. Reaction R00943.

Further reactions:
* Choline => Betaine aldehyde. Choline + Acceptor <=> Betaine aldehyde + Reduced acceptor (R01025, EC 1.1.99.1). Catalysed by choline dehydrogenase: betA (ABE954_13495).
* L-Methionine => S-Adenosyl-L-methionine. Orthophosphate + Diphosphate + S-Adenosyl-L-methionine <=> ATP + L-Methionine + H2O (R00177, EC 2.5.1.6). Catalysed by S-adenosylmethionine synthetase: metK (ABE954_06805).
* Tetrahydrofolate <=> 5,10-Methylenetetrahydrofolate. [Protein]-S8-aminomethyldihydrolipoyllysine + Tetrahydrofolate <=> Dihydrolipoylprotein + 5,10-Methylenetetrahydrofolate + Ammonia (R04125, EC 2.1.2.10). Catalysed by glycine cleavage system T protein (aminomethyltransferase): gcvT (ABE954_07140).
* Dihydrofolate <=> Tetrahydrofolate. Tetrahydrofolate + NAD+ <=> Dihydrofolate + NADH + H+ (R00936, EC 1.5.1.3). Catalysed by dihydrofolate reductase: folA (ABE954_17440).
* Dihydrofolate <=> Tetrahydrofolate. Tetrahydrofolate + NADP+ <=> Dihydrofolate + NADPH + H+ (R00939, EC 1.5.1.3). Catalysed by dihydrofolate reductase: folA.
* 5,10-Methylenetetrahydrofolate => 5-Methyltetrahydrofolate. 5-Methyltetrahydrofolate + NAD+ <=> 5,10-Methylenetetrahydrofolate + NADH + H+ (R07168, EC 1.5.1.54). Catalysed by methylenetetrahydrofolate reductase (NADH): metF (ABE954_21170).
* 5,10-Methenyltetrahydrofolate => Folinic acid. Folinic acid <=> 5,10-Methenyltetrahydrofolate + H2O (R02300, EC 2.1.2.10). Catalysed by glycine cleavage system T protein (aminomethyltransferase): gcvT.
* 10-Formyltetrahydrofolate => Tetrahydrofolate. 10-Formyltetrahydrofolate + H2O <=> Formate + Tetrahydrofolate (R00944, EC 3.5.1.10). Catalysed by formyltetrahydrofolate deformylase: purU (ABE954_10640).
* 10-Formyltetrahydrofolate <=> Tetrahydrofolate. 10-Formyltetrahydrofolate + 1-(5'-Phosphoribosyl)-5-amino-4-imidazolecarboxamide <=> Tetrahydrofolate + 1-(5'-Phosphoribosyl)-5-formamido-4-imidazolecarboxamide (R04560, EC 2.1.2.3). Catalysed by phosphoribosylaminoimidazolecarboxamide formyltransferase / IMP cyclohydrolase: purH (ABE954_02160).
* Folate => Tetrahydrofolate. Tetrahydrofolate + 2 NAD+ <=> Folate + 2 NADH + 2 H+ (R00937, EC 1.5.1.3). Catalysed by dihydrofolate reductase: folA.
* Folate => Tetrahydrofolate. Tetrahydrofolate + 2 NADP+ <=> Folate + 2 NADPH + 2 H+ (R00940, EC 1.5.1.3). Catalysed by dihydrofolate reductase: folA.
* Folate <=> Dihydrofolate. Dihydrofolate + NAD+ <=> Folate + NADH + H+ (R02235, EC 1.5.1.3). Catalysed by dihydrofolate reductase: folA.
* Folate <=> Dihydrofolate. Dihydrofolate + NADP+ <=> Folate + NADPH + H+ (R02236, EC 1.5.1.3). Catalysed by dihydrofolate reductase: folA.

Other genes on the map:
* lpdA (ABE954_07055): dihydrolipoyl dehydrogenase [K00382; EC 1.8.1.4]
* gcvH (ABE954_07145): glycine cleavage system H protein [K02437]
